Pathway: Fatty acid degradation - Candidatus Izimoplasma sp. HR1
KEGG pathway mbj00071
Organism: Candidatus Izimoplasma sp. HR1 (Prokaryotes > Bacteria > Mycoplasmatota > Izemoplasma)
Genes are placed on KEGG's reference pathway by orthology. The organism may not use every step.
Class: Metabolism > Lipid metabolism

## Reactions
- 3-Oxohexanoyl-CoA <=> Butanoyl-CoA + Acetyl-CoA. Acetyl-CoA + Butanoyl-CoA <=> CoA + 3-Oxohexanoyl-CoA (R01177, EC 2.3.1.9). Catalysed by acetyl-CoA C-acetyltransferase: thlA (KQ51_01049).
- Acetoacetyl-CoA <=> Acetyl-CoA. 2 Acetyl-CoA <=> CoA + Acetoacetyl-CoA (R00238, EC 2.3.1.9). Catalysed by acetyl-CoA C-acetyltransferase: thlA.
- Primary alcohol <=> Aldehyde. Primary alcohol + NAD+ <=> Aldehyde + NADH + H+ (R00623, EC 1.1.1.1). Catalysed by acetaldehyde dehydrogenase / alcohol dehydrogenase: adhE (KQ51_00599).
- Aldehyde <=> Fatty acid. Aldehyde + NAD+ + H2O <=> Fatty acid + NADH + H+ (R00631, EC 1.2.1.3). Catalysed by aldehyde dehydrogenase (NAD+): alkH (KQ51_01559).
